# Nucleotide excision repair - Neisseria animalis
KEGG pathway naq03420
Organism: Neisseria animalis (Prokaryotes > Bacteria > Betaproteobacteria > Neisseria)
Derived from the reference map by orthology, which does not show that the pathway is active here.
Class: Genetic Information Processing > Replication and repair

Nucleotide excision repair (NER) is a mechanism to recognize and repair bulky DNA damage caused by compounds, environmental carcinogens, and exposure to UV-light. In humans hereditary defects in the NER pathway are linked to at least three diseases: xeroderma pigmentosum (XP), Cockayne syndrome (CS), and trichothiodystrophy (TTD). The repair of damaged DNA involves at least 30 polypeptides within two different sub-pathways of NER known as transcription-coupled repair (TCR-NER) and global genome repair (GGR-NER). TCR refers to the expedited repair of lesions located in the actively transcribed strand of genes by RNA polymerase II (RNAP II). In GGR-NER the first step of damage recognition involves XPC-hHR23B complex together with XPE complex (in prokaryotes, uvrAB complex). The following steps of GGR-NER and TCR-NER are similar.

## Genes
* mfd (D0T90_08505): transcription-repair coupling factor [K03723; EC 5.6.2.4]
* uvrB (D0T90_10240): excinuclease ABC subunit [K03702]
* uvrC (D0T90_09910): excinuclease ABC subunit UvrC [K03703]
* D0T90_03335: DNA helicase II [K03657; EC 5.6.2.4]
* D0T90_05795: DNA polymerase I [K02335; EC 2.7.7.7]
* ligA (D0T90_02135): NAD-dependent DNA ligase LigA [K01972; EC 6.5.1.2]
